One subsystem of EMBL GEMs Acinetobacter nectaris CIP 110549, a genome-scale metabolic model of Acinetobacter nectaris CIP 110549: 48 reactions and 33 genes.
The model file names no subsystems; reactions are grouped by the subsystem or pathway that their identifiers have in BiGG, VMH, KEGG or MetaCyc, so a group may be only a fragment of its pathway.

1. 5-dehydro-D-gluconate reductase, EC 1.1.1.69
   5-Dehydro-D-gluconate + H+ + NADPH <=> D-Gluconate + NADP+  (cytosol)
   Genes: WP_023273973.1

2. Gluconokinase, EC 2.7.1.12
   ATP + D-Gluconate => 6-Phospho-D-gluconate + ADP + H+  (cytosol)
   Genes: WP_023273975.1

3. Arabinose-5-phosphate isomerase, EC 5.3.1.13
   D-Ribulose 5-phosphate <=> D-Arabinose 5-phosphate  (cytosol)
   Genes: WP_023272223.1

4. N-acetylmuramate 6-phosphate hydrolase, EC 4.2.1.126
   N-acetylmuramate 6-phosphate + H2O => N-Acetyl-D-glucosamine 6-phosphate + D-Lactate  (cytosol)

5. Alcohol dehydrogenase (methanol), EC 1.1.1.244
   Methanol + NAD+ <=> Formaldehyde + H+ + NADH  (cytosol)
   Genes: WP_023272524.1 or WP_023273437.1

6. Alcohol dehydrogenase (glycerol), EC 1.1.1.72
   D-Glyceraldehyde + H+ + NADH <=> Glycerol + NAD+  (cytosol)
   Genes: WP_023272524.1 or WP_023274066.1

7. Alcohol dehydrogenase (butanol), EC 1.1.1, 1.1.1.-
   NAD+ + Butanol <=> Butanal + H+ + NADH  (cytosol)
   Genes: WP_023272524.1

8. Allantoate amidohydrolase, EC 3.5.3.9
   Allantoate + 2 H+ + 2 H2O => CO2 + 2 Ammonium + (-)-Ureidoglycolate  (cytosol)
   Genes: WP_023272758.1

9. L-fucose isomerase, EC 5.3.1.3
   D Arabinose <=> D-Ribulose  (cytosol)
   Genes: WP_023272335.1

10. 3,5-cyclic-nucleotide phosphodiesterase
   H2O + Cyclic diguanosine monophosphate => H+ + 5-Phosphoguanylyl(3->5)guanosine  (cytosol)
   Genes: WP_023271954.1 or WP_023272771.1 or WP_023273671.1

11. Cytidine hydrolase, EC 3.2.2.8
   Cytidine + H2O => Cytosine + D-Ribose  (cytosol)
   Genes: WP_023272237.1

12. Ribokinase, EC 2.7.1.15
   ATP + D-Ribose => ADP + H+ + Alpha-D-Ribose 5-phosphate  (cytosol)
   Genes: WP_023272239.1

13. Ribose 5-phosphate phosphatase
   H2O + Alpha-D-Ribose 5-phosphate => Phosphate + D-Ribose  (cytosol)
   Genes: WP_023273027.1

14. Fructose-1-phosphate kinase, EC 2.7.1.56
   ATP + D-Fructose 1-phosphate => ADP + D-Fructose 1,6-bisphosphate + H+  (cytosol)
   Genes: WP_023274029.1

15. Glycerol-3-phosphate dehydrogenase (NADP), EC 1.1.1.94
   Glycerol 3-phosphate + NADP+ <=> Dihydroxyacetone phosphate + H+ + NADPH  (cytosol)
   Genes: WP_023272196.1

16. Glycerol-3-phosphatase, EC 3.1.3.21
   Glycerol 3-phosphate + H2O => Glycerol + Phosphate  (cytosol)
   Genes: WP_023273027.1

17. D-galactose 1-phosphatase, EC 3.1.3.94
   Alpha-D-Galactose 1-phosphate + H2O => D-Galactose + Phosphate  (periplasm)
   Genes: WP_023272181.1

18. Galactokinase, EC 2.7.1.6
   ATP + D-Galactose <=> ADP + Alpha-D-Galactose 1-phosphate + H+  (cytosol)

19. UDPglucose--hexose-1-phosphate uridylyltransferase, EC 2.7.7.12
   Alpha-D-Galactose 1-phosphate + UDPglucose <=> D-Glucose 1-phosphate + UDPgalactose  (cytosol)

20. UDPglucose 4-epimerase, EC 5.1.3.2
   UDPglucose <=> UDPgalactose  (cytosol)
   Genes: WP_023272875.1 or WP_023274038.1

21. Hydroxypyruvate isomerase, EC 5.3.1.22
   Hydroxypyruvate <=> 2-Hydroxy-3-oxopropanoate  (cytosol)

22. Tartronate semialdehyde reductase, EC 1.1.1.60
   2-Hydroxy-3-oxopropanoate + H+ + NADH <=> (R)-Glycerate + NAD+  (cytosol)
   Genes: WP_023272424.1

23. Hydroxypyruvate reductase (NADH), EC 1.1.1.81
   H+ + Hydroxypyruvate + NADH => (R)-Glycerate + NAD+  (cytosol)
   Genes: WP_023272334.1 or WP_023274109.1

24. Hydroxypyruvate reductase (NADPH), EC 1.1.1.81
   H+ + Hydroxypyruvate + NADPH => (R)-Glycerate + NADP+  (cytosol)
   Genes: WP_023272334.1

25. Lactaldehyde dehydrogenase, EC 1.2.1.22
   H2O + L-Lactaldehyde + NAD+ => 2 H+ + L-Lactate + NADH  (cytosol)
   Genes: WP_023274066.1

26. Lacaldehyde reductase (S-propane-1,2-diol forming), EC 1.1.1.77
   H+ + L-Lactaldehyde + NADH <=> (S)-Propane-1,2-diol + NAD+  (cytosol)
   Genes: WP_023272524.1

27. Maltodextrin glucosidase (maltoheptaose), EC 3.2.1.20
   H2O + Maltoheptaose => D-Glucose + Maltohexaose  (cytosol)
   Genes: WP_023272602.1

28. Maltodextrin glucosidase (maltohexaose), EC 3.2.1.20
   H2O + Maltohexaose => D-Glucose + Maltopentaose  (cytosol)
   Genes: WP_023272602.1

29. Maltodextrin glucosidase (maltopentaose), EC 3.2.1.74
   H2O + Maltopentaose => D-Glucose + Maltotetraose  (cytosol)
   Genes: WP_023272602.1

30. Maltodextrin glucosidase (maltotetraose)
   H2O + Maltotetraose => D-Glucose + Maltotriose  (cytosol)
   Genes: WP_023272602.1

31. Maltodextrin glucosidase (maltotriose), EC 3.2.1.20
   H2O + Maltotriose => D-Glucose + Maltose  (cytosol)
   Genes: WP_023272602.1

32. Phosphoglycolate phosphatase, EC 3.1.3.18
   2-Phosphoglycolate + H2O => Glycolate + Phosphate  (cytosol)
   Genes: WP_023273440.1 or WP_023273536.1 or WP_023273652.1

33. Phosphomannomutase, EC 5.4.2.8
   D-Mannose 1-phosphate <=> D-Mannose 6-phosphate  (cytosol)
   Genes: WP_023272682.1 or WP_023274036.1

34. Mannose-6-phosphate isomerase, EC 5.3.1.8
   D-Mannose 6-phosphate <=> D-Fructose 6-phosphate  (cytosol)
   Genes: WP_023273594.1

35. D-fructose 6-phosphate phosphatase
   D-Fructose 6-phosphate + H2O => D-Fructose + Phosphate  (cytosol)
   Genes: WP_023273027.1

36. Hexokinase (D-fructose:ATP), EC 2.7.1.4
   ATP + D-Fructose => ADP + D-Fructose 6-phosphate + H+  (cytosol)

37. Mannose 6-phosphate phosphatase
   H2O + D-Mannose 6-phosphate => D-Mannose + Phosphate  (cytosol)
   Genes: WP_023273027.1

38. Hexokinase (D-mannose:ATP), EC 2.7.1.7
   ATP + D-Mannose => ADP + H+ + D-Mannose 6-phosphate  (cytosol)

39. Sucrose hydrolyzing enzyme, EC 3.2.1.48
   H2O + Sucrose => D-Fructose + D-Glucose  (cytosol)
   Genes: WP_023272602.1

40. Taurine dioxygenase, EC 1.14.11.17
   2-Oxoglutarate + O2 + Taurine => Aminoacetaldehyde + CO2 + H+ + Sulfite + Succinate  (cytosol)
   Genes: WP_023272020.1

41. Methylisocitrate lyase, EC 4.1.3.30
   Methylisocitrate <=> Pyruvate + Succinate  (cytosol)

42. Propanoyl-CoA: succinate CoA-transferase, EC 2.8.3.1
   Propanoyl-CoA + Succinate => Propionate (n-C3:0) + Succinyl-CoA  (cytosol)
   Genes: WP_040331996.1

43. Acetate-CoA ligase (ADP-forming), EC 6.2.1.13
   ATP + CoA + Propionate (n-C3:0) => ADP + Phosphate + Propanoyl-CoA  (cytosol)

44. 2-methylcitrate synthase, EC 2.3.3.5
   H2O + Oxaloacetate + Propanoyl-CoA => 2-Methylcitrate + CoA + H+  (cytosol)

45. 2-methylcitrate dehydratase, EC 4.2.1.79
   2-Methylcitrate => Cis-2-Methylaconitate + H2O  (cytosol)

46. 2-methylisocitrate dehydratase, EC 4.2.1.99
   Cis-2-Methylaconitate + H2O <=> Methylisocitrate  (cytosol)
   Genes: WP_023272262.1

47. Trehalose-6-phosphate hydrolase, EC 3.2.1.93
   H2O + Alpha,alpha'-Trehalose 6-phosphate => D-Glucose 6-phosphate + D-Glucose  (cytosol)
   Genes: WP_023272602.1 or WP_023272603.1

48. Uridine hydrolase, EC 3.2.2.3
   H2O + Uridine => D-Ribose + Uracil  (cytosol)
   Genes: WP_023272237.1

Subsystem: Alternate Carbon Metabolism